Organism: Lactuca sativa
Source: MapMan bin assignment (PLAZA 5.0)

Genes assigned to this bin (1):
- Lsat_1_v5_gn_8_69561

MapMan bin: Coenzyme metabolism > prenylquinone biosynthesis > ubiquinone biosynthesis > C-methyltransferase (COQ5)
Identifier: 7.8.3.3
Parent bin: Coenzyme metabolism > prenylquinone biosynthesis > ubiquinone biosynthesis
